One subsystem of Gut microbiome atlas model msp_0425, a genome-scale metabolic model of unclassified Clostridiales 6 (metagenomic species pangenome msp_0425): 3 reactions.
The model file names no subsystems; reactions are grouped by the subsystem or pathway that their identifiers have in BiGG, VMH, KEGG or MetaCyc, so a group may be only a fragment of its pathway.

- H2O + Glucocerebroside → D-Glucose + Ceramide in the cytosol. D-Glucosyl-N-acylsphingosine glucohydrolase (EC 3.2.1.45), no gene assigned.
- H2O + GM4 → Neu5Ac + Cerebroside in the cytosol. Acylneuraminyl hydrolase (EC 3.2.1.18), no gene assigned.
- H2O + Digalactosylceramide → Galactose + Cerebroside in the cytosol. Digalactosylceramide galactohydrolase (EC 3.2.1.22), no gene assigned.

Subsystem: Sphingolipid metabolism